Pathway: Amino sugar and nucleotide sugar metabolism - Rhodococcus pseudokoreensis
KEGG pathway rpsk00520
Organism: Rhodococcus pseudokoreensis (Prokaryotes > Bacteria > Actinomycetota > Rhodococcus)
The steps and any description are KEGG's general ones. This genome's genes are matched to them by orthology.
Class: Metabolism > Glycan biosynthesis and metabolism

UDP-MurNAc biosynthesis, Fru-6P => UDP-MurNAc (module M00995, complete in this genome):
1. D-Fructose 6-phosphate => D-Glucosamine 6-phosphate. L-Glutamine + D-Fructose 6-phosphate <=> L-Glutamate + D-Glucosamine 6-phosphate (R00768, EC 2.6.1.16). Catalysed by glutamine---fructose-6-phosphate transaminase (isomerizing): glmS (JWS13_10320).
2. D-Glucosamine 6-phosphate <=> alpha-D-Glucosamine 1-phosphate. alpha-D-Glucosamine 1-phosphate <=> D-Glucosamine 6-phosphate (R02060, EC 5.4.2.10). Catalysed by phosphoglucosamine mutase: JWS13_10345.
3. alpha-D-Glucosamine 1-phosphate => N-Acetyl-alpha-D-glucosamine 1-phosphate. Acetyl-CoA + alpha-D-Glucosamine 1-phosphate <=> CoA + N-Acetyl-alpha-D-glucosamine 1-phosphate (R05332, EC 2.3.1.157). Catalysed by bifunctional UDP-N-acetylglucosamine pyrophosphorylase / glucosamine-1-phosphate N-acetyltransferase: glmU (JWS13_13005).
4. N-Acetyl-alpha-D-glucosamine 1-phosphate => UDP-N-acetyl-alpha-D-glucosamine. UTP + N-Acetyl-alpha-D-glucosamine 1-phosphate <=> Diphosphate + UDP-N-acetyl-alpha-D-glucosamine (R00416, EC 2.7.7.23). Catalysed by bifunctional UDP-N-acetylglucosamine pyrophosphorylase / glucosamine-1-phosphate N-acetyltransferase: glmU.
5. UDP-N-acetyl-alpha-D-glucosamine => UDP-N-acetyl-3-(1-carboxyvinyl)-D-glucosamine. Phosphoenolpyruvate + UDP-N-acetyl-alpha-D-glucosamine <=> UDP-N-acetyl-3-(1-carboxyvinyl)-D-glucosamine + Orthophosphate (R00660, EC 2.5.1.7). Catalysed by UDP-N-acetylglucosamine 1-carboxyvinyltransferase: murA (JWS13_38610).
6. UDP-N-acetyl-3-(1-carboxyvinyl)-D-glucosamine => UDP-N-acetylmuramate. UDP-N-acetylmuramate + NAD+ <=> UDP-N-acetyl-3-(1-carboxyvinyl)-D-glucosamine + NADH + H+ (R03191, EC 1.3.1.98). Catalysed by UDP-N-acetylmuramate dehydrogenase: JWS13_35180. Alternatively: UDP-N-acetylmuramate + NADP+ <=> UDP-N-acetyl-3-(1-carboxyvinyl)-D-glucosamine + NADPH + H+ (R03192, EC 1.3.1.98). Catalysed by UDP-N-acetylmuramate dehydrogenase: JWS13_35180.

UDP-Glc biosynthesis, Glc => UDP-Glc (module M00549, complete in this genome):
1. alpha-D-Glucose => alpha-D-Glucose 6-phosphate. ATP + alpha-D-Glucose <=> ADP + alpha-D-Glucose 6-phosphate (R01786, EC 2.7.1.2). Catalysed by glucokinase: JWS13_16170, JWS13_21735, JWS13_39440, JWS13_40630. Alternatively: Polyphosphate + alpha-D-Glucose <=> Polyphosphate + alpha-D-Glucose 6-phosphate (R02189, EC 2.7.1.63). Catalysed by polyphosphate glucokinase: JWS13_07405.
2. alpha-D-Glucose 6-phosphate <=> D-Glucose 1-phosphate. D-Glucose 1-phosphate <=> alpha-D-Glucose 6-phosphate (R00959, EC 5.4.2.2). Catalysed by phosphoglucomutase: JWS13_09110.
3. D-Glucose 1-phosphate <=> UDP-glucose. UTP + D-Glucose 1-phosphate <=> Diphosphate + UDP-glucose (R00289, EC 2.7.7.9). Catalysed by UTP--glucose-1-phosphate uridylyltransferase: JWS13_13450.

GDP-Man biosynthesis, Fru-6P => GDP-Man (module M01000, complete in this genome):
1. D-Fructose 6-phosphate <=> D-Mannose 6-phosphate. D-Mannose 6-phosphate <=> D-Fructose 6-phosphate (R00772, EC 5.3.1.8). Catalysed by mannose-6-phosphate isomerase: manA (JWS13_09565).
2. D-Mannose 6-phosphate <=> D-Mannose 1-phosphate (R01818, EC 5.4.2.8). Catalysed by phosphomannomutase: JWS13_09575, JWS13_09870.
3. D-Mannose 1-phosphate <=> GDP-mannose. GTP + D-Mannose 1-phosphate <=> Diphosphate + GDP-mannose (R00885, EC 2.7.7.13). Catalysed by mannose-1-phosphate guanylyltransferase: JWS13_09610.

UDP-Gal biosynthesis, Gal => UDP-Gal (module M00554, complete in this genome):
1. alpha-D-Galactose => alpha-D-Galactose 1-phosphate. ATP + alpha-D-Galactose <=> ADP + alpha-D-Galactose 1-phosphate (R01092, EC 2.7.1.6). Catalysed by galactokinase: galK (JWS13_14155).
2. alpha-D-Galactose 1-phosphate <=> UDP-alpha-D-galactose. UDP-glucose + alpha-D-Galactose 1-phosphate <=> D-Glucose 1-phosphate + UDP-alpha-D-galactose (R00955, EC 2.7.7.12). Catalysed by UDPglucose--hexose-1-phosphate uridylyltransferase: galT (JWS13_14150).

UDP-Galf biosynthesis, UDP-Glc => UDP-Galf (module M01004, complete in this genome):
1. UDP-glucose <=> UDP-alpha-D-galactose (R00291, EC 5.1.3.2). Catalysed by UDP-glucose 4-epimerase: galE (JWS13_07480), galE (JWS13_14165), JWS13_35330.
2. UDP-alpha-D-galactose <=> UDP-alpha-D-galactofuranose (R00505, EC 5.4.99.9). Catalysed by UDP-galactopyranose mutase: glf (JWS13_22775).

Further reactions:
- UDP-glucose => UDP-glucuronate. UDP-glucose + H2O + 2 NAD+ <=> UDP-glucuronate + 2 NADH + 2 H+ (R00286, EC 1.1.1.22). Catalysed by UDPglucose 6-dehydrogenase: JWS13_14315, JWS13_14375.
- D-Glucosamine 6-phosphate => D-Fructose 6-phosphate. D-Glucosamine 6-phosphate + H2O <=> D-Fructose 6-phosphate + Ammonia (R00765, EC 3.5.99.6). Catalysed by glucosamine-6-phosphate deaminase: nagB (JWS13_38245).
- N-Acetyl-D-glucosamine 6-phosphate => D-Glucosamine 6-phosphate. N-Acetyl-D-glucosamine 6-phosphate + H2O <=> D-Glucosamine 6-phosphate + Acetate (R02059, EC 3.5.1.25). Catalysed by N-acetylglucosamine-6-phosphate deacetylase: JWS13_38240.
- N-Acetyl-D-glucosamine => N-Acetyl-D-glucosamine 6-phosphate. Protein N(pi)-phospho-L-histidine + N-Acetyl-D-glucosamine <=> Protein histidine + N-Acetyl-D-glucosamine 6-phosphate (R05199, EC 2.7.1.193). Catalysed by sugar PTS system EIIA component: JWS13_38215; N-acetylglucosamine PTS system EIICBA or EIICB component: JWS13_38225.
- Chitobiose => N-Acetyl-D-glucosamine. Chitobiose + H2O <=> 2 N-Acetyl-D-glucosamine (R00022, EC 3.2.1.52). Catalysed by beta-N-acetylhexosaminidase: JWS13_16115.
- N-Acetylmuramate => N-Acetylmuramic acid 6-phosphate. N-Acetylmuramate + Protein N(pi)-phospho-L-histidine <=> N-Acetylmuramic acid 6-phosphate + Protein histidine (R08559, EC 2.7.1.192). Catalysed by sugar PTS system EIIA component: JWS13_38215.
- alpha-D-Glucose 6-phosphate <=> beta-D-Fructose 6-phosphate (R02740, EC 5.3.1.9). Catalysed by glucose-6-phosphate isomerase: pgi (JWS13_13745), pgi (JWS13_28045), pgi (JWS13_28365).
- alpha-D-Glucose 6-phosphate <=> D-Fructose 6-phosphate (R13199, EC 5.3.1.9). Catalysed by glucose-6-phosphate isomerase: pgi.
- D-Glucose 1-phosphate <=> ADP-glucose. ATP + D-Glucose 1-phosphate <=> Diphosphate + ADP-glucose (R00948, EC 2.7.7.27). Catalysed by glucose-1-phosphate adenylyltransferase: glgC (JWS13_11315).
- D-Glucose 1-phosphate <=> CDP-glucose. CTP + D-Glucose 1-phosphate <=> Diphosphate + CDP-glucose (R00956, EC 2.7.7.33). Catalysed by glucose-1-phosphate cytidylyltransferase: rfbF (JWS13_15895).
- D-Glucose 1-phosphate => dTDP-glucose. dTTP + D-Glucose 1-phosphate <=> Diphosphate + dTDP-glucose (R02328, EC 2.7.7.24). Catalysed by glucose-1-phosphate thymidylyltransferase: rfbA (JWS13_22575).
- UDP-L-arabinose <=> UDP-L-arabinofuranose (R09009, EC 5.4.99.9). Catalysed by UDP-galactopyranose mutase: glf.
- D-Fructose => D-Fructose 6-phosphate. ATP + D-Fructose <=> ADP + D-Fructose 6-phosphate (R00760, EC 2.7.1.4). Catalysed by fructokinase: JWS13_30085.
- D-Glucose => alpha-D-Glucose 6-phosphate. Protein N(pi)-phospho-L-histidine + D-Glucose <=> Protein histidine + alpha-D-Glucose 6-phosphate (R02738, EC 2.7.1.199). Catalysed by sugar PTS system EIIA component: JWS13_38215.

Modules complete in this genome:
- UDP-Glc biosynthesis, Glc => UDP-Glc (M00549)
- UDP-Gal biosynthesis, Gal => UDP-Gal (M00554)
- UDP-GlcNAc biosynthesis, prokaryotes, Fru-6P => UDP-GlcNAc (M00909)
- UDP-MurNAc biosynthesis, Fru-6P => UDP-MurNAc (M00995)
- UDP-Galf biosynthesis, UDP-Glc => UDP-Galf (M01004)
- GDP-Man biosynthesis, Fru-6P => GDP-Man (M01000)
